A KEGG organism pathway
Organism: Alcaligenes parafaecalis HL2 (Prokaryotes > Bacteria > Betaproteobacteria > Burkholderiales)
The steps and any description are KEGG's general ones. This genome's genes are matched to them by orthology.
Only part of this genome's gene assignments is listed here.

[Reactions]
* Glycolate + Oxygen <=> Glyoxylate + Hydrogen peroxide (R00475, EC 1.1.3.15). Catalysed by glycolate dehydrogenase FAD-linked subunit: glcD (AB1Z35_00040).
* Glycine => Ammonia. Glycine + Tetrahydrofolate + NAD+ <=> 5,10-Methylenetetrahydrofolate + Ammonia + CO2 + NADH + H+ (R01221, EC 1.4.1.27). Catalysed by dihydrolipoyl dehydrogenase: lpdA (AB1Z35_17995).
* Isocitrate => Glyoxylate. Isocitrate <=> Succinate + Glyoxylate (R00479, EC 4.1.3.1). Catalysed by isocitrate/methylisocitrate lyase: aceA (AB1Z35_05685).
* Glycolate => Glyoxylate. Glycolate + Acceptor <=> Glyoxylate + Reduced acceptor (R00476, EC 1.1.99.14). Catalysed by glycolate dehydrogenase FAD-linked subunit: glcD.
* N-Formylderivatives => Formate. 10-Formyltetrahydrofolate + H2O <=> Formate + Tetrahydrofolate (R00944, EC 3.5.1.10). Catalysed by formyltetrahydrofolate deformylase: purU (AB1Z35_16500).

The pathway described above: Glyoxylate and dicarboxylate metabolism - Alcaligenes parafaecalis HL2
KEGG pathway apar00630
Class: Metabolism > Carbohydrate metabolism
